Organism: Homo sapiens
Evidence: text mining, prediction, high-throughput screens or automatic expansion of pathway diagrams; not curated as such by hand

Text-mined or predicted regulation:
Transcription factors without a cited paper, each regulates transcription of [this gene product]: AR, ARID3A, ARNT, ASCL1, ATF3, ATF7, BACH2, BATF, CDX2, CEBPB, CEBPG, CREB1, EBF1, FOSL1, FOSL2, FOXA2, FOXK2, FOXM1, FOXO1, GATA1, GTF2B, HHEX, HMBOX1, HNF4G, IKZF1, JUN, JUNB, JUND, MAFB, MAFF, MAFG, MAFK, MAX, MEF2B, MEF2C, MEIS2, MYB, MYOD1, NANOG, NFE2, NFE2L1, NFE2L2, NFIC, NME2, NR1H2, NR2F2, NR2F6, NR3C1, NR4A1, ONECUT1, OTX2, PAX6, PBX2, PDX1, PKNOX1, POU2F1, POU2F2, POU4F2, PPARG, PRDM1, PROX1, RELA, RELB, RUNX2, RXRA, SETDB1, SOX10, SOX6, SPI1, SPIB, SRF, STAT3, STAT5A, STAT5B, TAL1, TCF7L2, TEAD1, TFAP4, TFDP1, TP63, TP73, TWIST1, YY1, ZEB2, ZNF143 [ReMap, DoRothEA confidence D]; CEBPA, E2F1, FOS, FOXA1, GATA2, GATA3, HNF4A, MITF, RUNX1, STAT1, TFAP2C, TP53, VDR [PAZAR, ReMap, DoRothEA confidence B]; CTCF, EGR1, ESR1, ETS1, FOXP1, PRDM14, SOX2, ZNF263 [PAZAR, DoRothEA confidence D]; NRF1 [ENCODE-proximal]

Target: DLEU1
Identifier: O43261
Protein name: Leukemia-associated protein 1